5-phospho-alpha-D-ribose 1-diphosphate biosynthesis in Centropus unirufus

Class: Metabolic intermediate biosynthesis. Proteins placed by automatic annotation (unreviewed entries).

Sub-pathway: 5-phospho-alpha-D-ribose 1-diphosphate from D-ribose 5-phosphate (route I)
Step 1 of 1: ribose-phosphate diphosphokinase (EC 2.7.6.1). Genes: Prps2 (CENUNI_R08118, A0A7K4ZT07)
  D-ribose 5-phosphate + ATP = 5-phospho-alpha-D-ribose 1-diphosphate + AMP + H(+) [RHEA:15609]
